A KEGG organism pathway
Organism: Xiamenia xianingshaonis (Prokaryotes > Bacteria > Actinomycetota > Xiamenia)
Projected from a reference pathway through KEGG orthologs, so not all of it need apply to this organism.

## Reaction sequence 1
Step 1: Pantothenate => D-4'-Phosphopantothenate. ATP + Pantothenate <=> ADP + D-4'-Phosphopantothenate (R03018, EC 2.7.1.33). Catalysed by type III pantothenate kinase: J7S26_00310.
Step 2: D-4'-Phosphopantothenate => (R)-4'-Phosphopantothenoyl-L-cysteine. CTP + D-4'-Phosphopantothenate + L-Cysteine <=> CMP + Diphosphate + (R)-4'-Phosphopantothenoyl-L-cysteine (R04231, EC 6.3.2.5). Catalysed by phosphopantothenoylcysteine decarboxylase / phosphopantothenate---cysteine ligase: coaBC (J7S26_04410).
Step 3: (R)-4'-Phosphopantothenoyl-L-cysteine => Pantetheine 4'-phosphate. (R)-4'-Phosphopantothenoyl-L-cysteine <=> Pantetheine 4'-phosphate + CO2 (R03269, EC 4.1.1.36). Catalysed by phosphopantothenoylcysteine decarboxylase / phosphopantothenate---cysteine ligase: coaBC.
Step 4: Pantetheine 4'-phosphate <=> Dephospho-CoA. ATP + Pantetheine 4'-phosphate <=> Diphosphate + Dephospho-CoA (R03035, EC 2.7.7.3). Catalysed by pantetheine-phosphate adenylyltransferase: coaD (J7S26_03520).
Step 5: Dephospho-CoA => CoA. ATP + Dephospho-CoA <=> ADP + CoA (R00130, EC 2.7.1.24). Catalysed by dephospho-CoA kinase: coaE (J7S26_01410).

## Reaction sequence 2 (genes listed for only part of it)
Step 1: L-Valine <=> 3-Methyl-2-oxobutanoic acid. L-Valine + 2-Oxoglutarate <=> 3-Methyl-2-oxobutanoic acid + L-Glutamate (R01214, EC 2.6.1.42). Catalysed by branched-chain amino acid aminotransferase: J7S26_05345.
Step 2: 3-Methyl-2-oxobutanoic acid => 2-Dehydropantoate. 5,10-Methylenetetrahydrofolate + 3-Methyl-2-oxobutanoic acid + H2O <=> Tetrahydrofolate + 2-Dehydropantoate (R01226, EC 2.1.2.11). Catalysed by 3-methyl-2-oxobutanoate hydroxymethyltransferase: panB (J7S26_02700).
Step 3: 2-Dehydropantoate <=> (R)-Pantoate. Reaction R02472. No gene is listed for this step.
Step 4: New starting compound: L-Aspartate => beta-Alanine. Reaction R00489. No gene is listed for this step.
Step 5: (R)-Pantoate + beta-Alanine => Pantothenate. ATP + (R)-Pantoate + beta-Alanine <=> AMP + Diphosphate + Pantothenate (R02473, EC 6.3.2.1). Catalysed by pantoate--beta-alanine ligase: J7S26_02705.

## Further reactions
  Pyruvate => (S)-2-Acetolactate. (S)-2-Acetolactate + CO2 <=> 2 Pyruvate (R00226, EC 2.2.1.6). Catalysed by acetolactate synthase I/II/III large subunit: ilvB (J7S26_03595); acetolactate synthase I/III small subunit: ilvN (J7S26_03600).
  (S)-2-Acetolactate => (R)-2,3-Dihydroxy-3-methylbutanoate. (R)-2,3-Dihydroxy-3-methylbutanoate + NADP+ <=> (S)-2-Acetolactate + NADPH + H+ (R04439, EC 1.1.1.86). Catalysed by ketol-acid reductoisomerase: ilvC (J7S26_03605).
  (R)-2,3-Dihydroxy-3-methylbutanoate => 3-Methyl-2-oxobutanoic acid. (R)-2,3-Dihydroxy-3-methylbutanoate <=> 3-Methyl-2-oxobutanoic acid + H2O (R04441, EC 4.2.1.9). Catalysed by dihydroxy-acid dehydratase: ilvD (J7S26_03590).
  Pantetheine => Pantetheine 4'-phosphate. ATP + Pantetheine <=> ADP + Pantetheine 4'-phosphate (R02971, EC 2.7.1.33). Catalysed by type III pantothenate kinase: J7S26_00310.
  N-((R)-Pantothenoyl)-L-cysteine => (R)-4'-Phosphopantothenoyl-L-cysteine. ATP + N-((R)-Pantothenoyl)-L-cysteine <=> ADP + (R)-4'-Phosphopantothenoyl-L-cysteine (R04391, EC 2.7.1.33). Catalysed by type III pantothenate kinase: J7S26_00310.

This pathway is Pantothenate and CoA biosynthesis - Xiamenia xianingshaonis.
KEGG pathway ebz00770
Class: Metabolism > Metabolism of cofactors and vitamins

## Modules complete in this genome
  Valine/isoleucine biosynthesis, pyruvate => valine / 2-oxobutanoate => isoleucine (M00019)
  Coenzyme A biosynthesis, pantothenate => CoA (M00120)
